A KEGG organism pathway
Organism: Nocardiopsis gilva (Prokaryotes > Bacteria > Actinomycetota > Nocardiopsis)
The steps and any description are KEGG's general ones. This genome's genes are matched to them by orthology.

Genes:
* nth (CDO52_03025): endonuclease III [K10773; EC 3.2.2.-, 4.2.99.18]
* CDO52_13330: uracil-DNA glycosylase [K03648; EC 3.2.2.27]
* CDO52_25660: adenine glycosylase [K03575; EC 3.2.2.31]
* CDO52_08810: bifunctional DNA-formamidopyrimidine glycosylase/DNA-(apurinic or apyrimidinic site) lyase [K10563; EC 3.2.2.23, 4.2.99.18]
* CDO52_09035: Fpg/Nei family DNA glycosylase [K05522; EC 3.2.2.-, 4.2.99.18]
* CDO52_24730: AraC family transcriptional regulator [K13529; EC 3.2.2.21]
* CDO52_07670: DNA-3-methyladenine glycosylase I [K01246; EC 3.2.2.20]
* CDO52_18080: G/U mismatch-specific DNA glycosylase [K03649; EC 3.2.2.28]
* xth (CDO52_15010): exodeoxyribonuclease III [K01142; EC 3.1.11.2]
* xth (CDO52_05270): exodeoxyribonuclease III [K01142; EC 3.1.11.2]
* CDO52_18400: endonuclease IV [K01151; EC 3.1.21.2]
* CDO52_22585: NAD-dependent DNA ligase LigA [K01972; EC 6.5.1.2]

The pathway described above: Base excision repair - Nocardiopsis gilva
KEGG pathway ngv03410
Class: Genetic Information Processing > Replication and repair
